GMP biosynthesis in Streptococcus oralis subsp. oralis

Class: Purine metabolism. Proteins placed by automatic annotation (unreviewed entries).

Sub-pathway: GMP from XMP (L-Gln route)
Step 1 of 1: GMP synthase (glutamine-hydrolyzing) (EC 6.3.5.2). Genes: guaA (B7712_06055, A0A1X1I0X1)
  XMP + L-glutamine + ATP + H2O = GMP + L-glutamate + AMP + diphosphate + 2 H(+) [RHEA:11680]
